Organism: Sediminispirochaeta smaragdinae DSM 11293, genome GCF_000143985.1 (Spirochaetota); 9 of 11 orthologous groups of one pathway present.

- Cdd, Cytidine deaminase (COG0295; EC 3.5.4.5): SPIRS_RS13465 (WP_013255234.1, 132 aa)
- SsnA, Cytosine deaminase (COG0402; EC 3.5.4.1): SPIRS_RS00565 (WP_013252732.1, 427 aa), SPIRS_RS01915 (WP_013252999.1, 437 aa), SPIRS_RS02250 (WP_013253054.1, 451 aa), SPIRS_RS05305 (WP_013253649.1, 400 aa), SPIRS_RS06140 (WP_013253811.1, 460 aa), SPIRS_RS07005 (WP_013253978.1, 444 aa), SPIRS_RS07030 (WP_013253983.1, 453 aa), SPIRS_RS07190 (WP_013254015.1, 429 aa), SPIRS_RS13500 (WP_013255241.1, 468 aa), SPIRS_RS14325 (WP_013255398.1, 456 aa), SPIRS_RS19400 (WP_013256394.1, 436 aa), SPIRS_RS19750 (WP_013256463.1, 440 aa), SPIRS_RS20830 (WP_013256674.1, 438 aa)
- Upp, Uracil phosphoribosyltransferase (COG0035; EC 2.4.2.9): SPIRS_RS07710 (WP_013254118.1, 353 aa)
- Udk, Uridine kinase (COG0572; EC 2.7.1.48): SPIRS_RS11290 (WP_013254817.1, 209 aa), SPIRS_RS15945 (WP_013255717.1, 553 aa)
- DeoA, Thymidine phosphorylase (COG0213; EC 2.4.2.4): SPIRS_RS20890 (WP_013256686.1, 438 aa)
- NrdA, Ribonucleotide reductase alpha subunit (COG0209; EC 1.17.4.1): SPIRS_RS20030 (WP_041866151.1, 827 aa)
- Tdk, Thymidine kinase (COG1435; EC 2.7.1.21): SPIRS_RS00515 (WP_013252724.1, 382 aa)
- Udp, Uridine phosphorylase (COG2820; EC 2.4.2.3): SPIRS_RS16970 (WP_013255914.1, 270 aa), SPIRS_RS19755 (WP_013256464.1, 257 aa)
- URH1, Pyrimidine-specific ribonucleoside hydrolase (COG1957; EC 3.2.2.8): SPIRS_RS04270 (WP_013253445.1, 319 aa), SPIRS_RS06370 (WP_013253857.1, 419 aa), SPIRS_RS19745 (WP_013256462.1, 325 aa)
Not found in this genome: PyrR (COG2065), NrdB (COG0208)

Pathway or system: Pyrimidine salvage.
